# Tyrosine metabolism - Lytechinus variegatus (green sea urchin)
KEGG pathway lvg00350
Organism: Lytechinus variegatus (green sea urchin) (Eukaryotes > Animals > other Deuterostomes > Echinoderms)
Genes are placed on KEGG's reference pathway by orthology. The organism may not use every step.
Class: Metabolism > Amino acid metabolism

## Tyrosine degradation, tyrosine => homogentisate (module M00044, complete in this genome)
(1) L-Tyrosine <=> 3-(4-Hydroxyphenyl)pyruvate. L-Tyrosine + 2-Oxoglutarate <=> 3-(4-Hydroxyphenyl)pyruvate + L-Glutamate (R00734, EC 2.6.1.1, 2.6.1.5). Catalysed by tyrosine aminotransferase: tat (121408260); aspartate aminotransferase, cytoplasmic: got1 (121424959); aspartate aminotransferase, mitochondrial: got2 (121408316); bifunctional aspartate aminotransferase and glutamate/aspartate-prephenate aminotransferase: 121410834.
(2) 3-(4-Hydroxyphenyl)pyruvate => Homogentisate. 3-(4-Hydroxyphenyl)pyruvate + Oxygen <=> Homogentisate + CO2 (R02521, EC 1.13.11.27). Catalysed by 4-hydroxyphenylpyruvate dioxygenase: hpd (121408779).
(3) Homogentisate => 4-Maleylacetoacetate. Homogentisate + Oxygen <=> 4-Maleylacetoacetate (R02519, EC 1.13.11.5). Catalysed by homogentisate 1,2-dioxygenase: 121414491, 121414551.
(4) 4-Maleylacetoacetate <=> 4-Fumarylacetoacetate (R03181, EC 5.2.1.2). Catalysed by maleylacetoacetate isomerase: gstz1 (121418142).
(5) 4-Fumarylacetoacetate => Acetoacetate + Fumarate. Acetoacetate + Fumarate <=> 4-Fumarylacetoacetate + H2O (R01364, EC 3.7.1.2). Catalysed by fumarylacetoacetase: fah (121411503).

## Catecholamine biosynthesis, tyrosine => dopamine => noradrenaline => adrenaline (module M00042, partly present)
(1) L-Tyrosine => 3,4-Dihydroxy-L-phenylalanine. Tetrahydrobiopterin + L-Tyrosine + Oxygen <=> 3,4-Dihydroxy-L-phenylalanine + Dihydrobiopterin + H2O (R01815, EC 1.14.16.2). Catalysed by tyrosine 3-monooxygenase: th (121405946).
(2) 3,4-Dihydroxy-L-phenylalanine => Dopamine. 3,4-Dihydroxy-L-phenylalanine <=> Dopamine + CO2 (R02080, EC 4.1.1.28). Catalysed by aromatic-L-amino-acid/L-tryptophan decarboxylase: 121408386, 121408390, 121412830, 121412854.
(3) Dopamine => L-Noradrenaline. Dopamine + 2 Ascorbate + Oxygen <=> L-Noradrenaline + 2 Monodehydroascorbate + H2O (R02535, EC 1.14.17.1). Catalysed by dopamine beta-monooxygenase: 121429212.
(4) L-Noradrenaline => L-Adrenaline. Reaction R02533. No gene is listed for this step.

## Further reactions
- 3,4-Dihydroxyphenylacetate => Homovanillate. S-Adenosyl-L-methionine + 3,4-Dihydroxyphenylacetate <=> S-Adenosyl-L-homocysteine + Homovanillate (R03304, EC 2.1.1.6). Catalysed by catechol O-methyltransferase: 121407578, 121407779, 121419132.
- L-Tyrosine => Tyramine. L-Tyrosine <=> Tyramine + CO2 (R00736, EC 4.1.1.28). Catalysed by aromatic-L-amino-acid/L-tryptophan decarboxylase: 121408386, 121408390, 121412830, 121412854.
- Tyramine => 4-Hydroxyphenylacetaldehyde. Tyramine + H2O + Oxygen <=> 4-Hydroxyphenylacetaldehyde + Ammonia + Hydrogen peroxide (R02382, EC 1.4.3.4). Catalysed by monoamine oxidase: 121407000, 121407002, 121407003, 121408328, 121422464, 121422775, 121428513, 121428606.
- 3-Fumarylpyruvate => Pyruvate + Fumarate. 3-Fumarylpyruvate + H2O <=> Fumarate + Pyruvate (R01085, EC 3.7.1.5). Catalysed by acylpyruvate hydrolase: fahd1 (121425620).
- 3-(4-Hydroxyphenyl)pyruvate <=> 2-Hydroxy-3-(4-hydroxyphenyl)propenoate (R03342, EC 5.3.2.1). Catalysed by phenylpyruvate tautomerase: 121408815, 121408816, 121408817, 121411880, 121412291, 121412292, 121428845, 121429165, 121429292.
- Dopamine => 3,4-Dihydroxyphenylacetaldehyde. Dopamine + H2O + Oxygen <=> 3,4-Dihydroxyphenylacetaldehyde + Ammonia + Hydrogen peroxide (R04300, EC 1.4.3.4). Catalysed by monoamine oxidase: 121407000, 121407002, 121407003, 121408328, 121422464, 121422775, 121428513, 121428606.
- Dopamine => 3-Methoxytyramine. S-Adenosyl-L-methionine + Dopamine <=> S-Adenosyl-L-homocysteine + 3-Methoxytyramine (R04301, EC 2.1.1.6). Catalysed by catechol O-methyltransferase: 121407578, 121407779, 121419132.
- 3-Methoxytyramine => 3-Methoxy-4-hydroxyphenylacetaldehyde. 3-Methoxytyramine + H2O + Oxygen <=> 3-Methoxy-4-hydroxyphenylacetaldehyde + Hydrogen peroxide + Ammonia (R04890, EC 1.4.3.4). Catalysed by monoamine oxidase: 121407000, 121407002, 121407003, 121408328, 121422464, 121422775, 121428513, 121428606.
- L-Noradrenaline => 3,4-Dihydroxymandelaldehyde. L-Noradrenaline + H2O + Oxygen <=> 3,4-Dihydroxymandelaldehyde + Ammonia + Hydrogen peroxide (R02532, EC 1.4.3.4). Catalysed by monoamine oxidase: 121407000, 121407002, 121407003, 121408328, 121422464, 121422775, 121428513, 121428606.
- 3,4-Dihydroxymandelate <=> 3-Methoxy-4-hydroxymandelate. S-Adenosyl-L-methionine + 3,4-Dihydroxymandelate <=> S-Adenosyl-L-homocysteine + 3-Methoxy-4-hydroxymandelate (R04887, EC 2.1.1.6). Catalysed by catechol O-methyltransferase: 121407578, 121407779, 121419132.
- L-Noradrenaline => L-Normetanephrine. S-Adenosyl-L-methionine + L-Noradrenaline <=> S-Adenosyl-L-homocysteine + L-Normetanephrine (R02534, EC 2.1.1.6). Catalysed by catechol O-methyltransferase: 121407578, 121407779, 121419132.
- L-Normetanephrine => 3-Methoxy-4-hydroxyphenylglycolaldehyde. L-Normetanephrine + H2O + Oxygen <=> 3-Methoxy-4-hydroxyphenylglycolaldehyde + Ammonia + Hydrogen peroxide (R04893, EC 1.4.3.4). Catalysed by monoamine oxidase: 121407000, 121407002, 121407003, 121408328, 121422464, 121422775, 121428513, 121428606.
- L-Adrenaline => 3,4-Dihydroxymandelaldehyde. L-Adrenaline + H2O + Oxygen <=> 3,4-Dihydroxymandelaldehyde + Methylamine + Hydrogen peroxide (R02919, EC 1.4.3.4). Catalysed by monoamine oxidase: 121407000, 121407002, 121407003, 121408328, 121422464, 121422775, 121428513, 121428606.
- L-Adrenaline => L-Metanephrine. S-Adenosyl-L-methionine + L-Adrenaline <=> S-Adenosyl-L-homocysteine + L-Metanephrine (R02920, EC 2.1.1.6). Catalysed by catechol O-methyltransferase: 121407578, 121407779, 121419132.
- L-Metanephrine => 3-Methoxy-4-hydroxyphenylglycolaldehyde. L-Metanephrine + H2O + Oxygen <=> 3-Methoxy-4-hydroxyphenylglycolaldehyde + Hydrogen peroxide + Methylamine (R04894, EC 1.4.3.4). Catalysed by monoamine oxidase: 121407000, 121407002, 121407003, 121408328, 121422464, 121422775, 121428513, 121428606.
- 3,4-Dihydroxyphenylethyleneglycol <=> 3,4-Dihydroxymandelaldehyde. 3,4-Dihydroxyphenylethyleneglycol + NAD+ <=> 3,4-Dihydroxymandelaldehyde + NADH + H+ (R04880, EC 1.1.1.1). Catalysed by S-(hydroxymethyl)glutathione dehydrogenase / alcohol dehydrogenase: adh5 (121431782).
- 3,4-Dihydroxyphenylethyleneglycol => 3-Methoxy-4-hydroxyphenylethyleneglycol. S-Adenosyl-L-methionine + 3,4-Dihydroxyphenylethyleneglycol <=> S-Adenosyl-L-homocysteine + 3-Methoxy-4-hydroxyphenylethyleneglycol (R04881, EC 2.1.1.6). Catalysed by catechol O-methyltransferase: 121407578, 121407779, 121419132.

## Other genes on the map
- 121427456: aromatic-L-amino-acid decarboxylase-like [K22329; EC 4.1.1.25]

## Modules complete in this genome
- Tyrosine degradation, tyrosine => homogentisate (M00044)
